UMP biosynthesis via de novo pathway in Alkalitalea saponilacus

Class: Pyrimidine metabolism. Proteins placed by automatic annotation (unreviewed entries).

Sub-pathway: (S)-dihydroorotate from bicarbonate
Step 1 of 3: carbamoyl-phosphate synthase (glutamine-hydrolyzing) (EC 6.3.5.5); glutaminase (EC 3.5.1.2). Genes: carA (SAMN03080601_00328, A0A1T5ANK0)
  hydrogencarbonate + L-glutamine + 2 ATP + H2O = carbamoyl phosphate + L-glutamate + 2 ADP + phosphate + 2 H(+) [RHEA:18633]
  L-glutamine + H2O = L-glutamate + NH4(+) [RHEA:15889]
Step 1 of 3: carbamoyl-phosphate synthase (glutamine-hydrolyzing) (EC 6.3.5.5); carbamoyl-phosphate synthase (ammonia) (EC 6.3.4.16). Genes: carB (SAMN03080601_02488, A0A1T5HMX6)
  hydrogencarbonate + L-glutamine + 2 ATP + H2O = carbamoyl phosphate + L-glutamate + 2 ADP + phosphate + 2 H(+) [RHEA:18633]
  hydrogencarbonate + NH4(+) + 2 ATP = carbamoyl phosphate + 2 ADP + phosphate + 2 H(+) [RHEA:18029]
Step 2 of 3: aspartate carbamoyltransferase (EC 2.1.3.2). Genes: pyrB (SAMN03080601_01039, A0A1T5D9P4)
  carbamoyl phosphate + L-aspartate = N-carbamoyl-L-aspartate + phosphate + H(+) [RHEA:20013]

Sub-pathway: UMP from orotate
Step 1 of 2: orotate phosphoribosyltransferase (EC 2.4.2.10). Genes: pyrE (SAMN03080601_00276, A0A1T5AIJ8)
  orotidine 5'-phosphate + diphosphate = orotate + 5-phospho-alpha-D-ribose 1-diphosphate [RHEA:10380]
Step 2 of 2: orotidine-5'-phosphate decarboxylase (EC 4.1.1.23). Genes: pyrF (SAMN03080601_02246, A0A1T5HF30)
  orotidine 5'-phosphate + H(+) = UMP + CO2 [RHEA:11596]

Not placed at a step:
Member. Genes: pyrD (SAMN03080601_01055, A0A1T5DBA1)
  (S)-dihydroorotate + A = orotate + AH2 [RHEA:18073]
Member: dihydrouracil dehydrogenase (NAD(+)) (EC 1.3.1.1). Genes: SAMN03080601_03080 (A0A1T5HSX5)
  5,6-dihydrouracil + NAD(+) = uracil + NADH + H(+) [RHEA:20189]
  5,6-dihydrothymine + NAD(+) = thymine + NADH + H(+) [RHEA:28791]
Other members. Genes: pyrK (SAMN03080601_01056, A0A1T5DBD9), SAMN03080601_02188 (A0A1T5HAS5), SAMN03080601_02325 (A0A1T5HHH9), SAMN03080601_02827 (A0A1T5HSG3)
